UTP and CTP dephosphorylation I

Organism: Cucumis melo
Source: MuskmelonCyc enzyme list, placed on PMN pathways by enzyme name (computationally predicted pathway/genome database)

Identifier: PWY-7185
Synonyms: pyrimidine nucleotides dephosphorylation
Pathway class: UTP and CTP Dephosphorylation
Linked pathways: UTP -> superpathway of pyrimidine ribonucleotides de novo biosynthesis
Evidence in the reference record: computational

Summary (from the reference record of this pathway):
General Background The de novo pathway of pyrimidine nucleotide synthesis produces only the uridine ribonucleotide UMP. All other ribo- and deoxyribonucleotides have to be derived from that nucleotide. Neither UMP nor UDP can be directly converted to CMP or CDP, respectively. The only uridine-based nucleotide that can be converted to a cytidine-based nucleotide is the triphosphate form UTP. Thus the conversion of uridine-based nucleotides to cytidine-based nucleotides involves the phosphorylation of the de novo-synthesized UMP to UTP and its conversion to CTP (see UTP and CTP de novo biosynthesis). Since the mono- and diphosphate forms are essential for protein and lipid glycosylation reactions (for example, in compounds such as CDP-glycerol and CMP-3-deoxy-β-D-manno-octulosonate), nucleotide triphosphates need to be dephosphorylated to the mono- and diphosphate forms. There are many enzymes that catalyze phosphorylation, dephosphorylation, and amination of pyrimidine nucleotides, and these enzymes are often restricted to specific taxonomic groups. Thus, several pathway variants exist in MetaCyc to describe these transformations. About This Pathway This pathway is predicted to occur only in eukaryotes and thermophilic bacteria and archaea, since one of its key enzymes, EC 3.6.1.15, nucleoside-triphosphatase, is not present in mesophilic bacteria (note that in this pathway display, the reactions of this enzyme are actually labeled as [EC 3.6.1.5]). This enzyme removes the terminal phosphate group from nucleoside triphosphates, generating the corresponding diphophates. Even though the enzymes EC 6.3.4.2, CTP synthase (glutamine hydrolysing), CTP synthase, and EC 3.1.3.5, 5′-nucleotidase, 5′-nucleotidase, have not been studied in plants at this time, they are predicted to function in them [PMID 16669783].

Reaction steps:
1. 2 H2O + UTP => 2 H+ + 2 phosphate + UMP (EC 3.6.1.5; RXN-12199)
   no enzyme is linked to this step in the database
2. UMP + H2O => uridine + phosphate (EC 3.1.3.5; RXN-14025)
   no enzyme is linked to this step in the database
3. 2 H2O + CTP => 2 H+ + 2 phosphate + CMP (EC 3.6.1.5; RXN-12200)
   no enzyme is linked to this step in the database
4. CMP + H2O => cytidine + phosphate (EC 3.1.3.91, 3.1.3.5; RXN-14026)
   enzyme: CMP phosphatase, encoded by MELO3C012330.2
5. ATP + UTP + L-glutamine + H2O => 2 H+ + ADP + phosphate + CTP + L-glutamate (EC 6.3.4.2; CTPSYN-RXN)
   enzyme: CTP synthetase, encoded by MELO3C006993.2, MELO3C012572.2, MELO3C015940.2

Genes (4): MELO3C012330.2, MELO3C006993.2, MELO3C012572.2, MELO3C015940.2
